Organism: Cicer arietinum ICC4958
Source: Carietinum_icc4958Cyc enzyme list, placed on PMN pathways by enzyme name (computationally predicted pathway/genome database)

Reactions in order:
1. 1,4-dihydroxy-2-naphthoate + an oxidized electron carrier => 2-carboxy-1,4-naphthoquinone + a reduced two electron carrier
   no enzyme is linked to this step in the database
2. 2-carboxy-1,4-naphthoquinone + phytyl diphosphate + H+ => demethylphylloquinone + diphosphate + CO2 (EC 2.5.1.130)
   enzyme: 1,4-dihydroxy-2-naphthoate phytyltransferase, encoded by Ca_16532
3. demethylphylloquinone + NADPH + H+ => demethylphylloquinol + NADP+ (EC 1.6.5.12)
   enzyme: demethylphylloquinone dehydrogenase, encoded by Ca_16010, Ca_18119
4. S-adenosyl-L-methionine + demethylphylloquinol => phylloquinol + S-adenosyl-L-homocysteine + H+ (EC 2.1.1.329)
   enzyme: demethylphylloquinol methyltransferase, encoded by Ca_00390, Ca_24525, Ca_00894

Genes (6): Ca_16532, Ca_16010, Ca_18119, Ca_00390, Ca_24525, Ca_00894

This is the pathway phylloquinol biosynthesis

Identifier: PWY-5027
Synonyms: vitamin K1 biosynthesis; phylloquinone biosynthesis
Pathway class: Phylloquinol Biosynthesis; Vitamin Biosynthesis
Part of: superpathway of phylloquinol biosynthesis
Linked pathways: 1,4-dihydroxy-2-naphthoate -> 1,4-dihydroxy-2-naphthoate biosynthesis II (plants); chorismate -> chorismate biosynthesis I
Evidence in the reference record: computational

Summary (from the reference record of this pathway):
General background: Phylloquinone (vitamin K1, 2-methyl-3-phytyl-1,4-naphthoquinone) acts as the electron transfer cofactor A1 of photosystem I (PS I) in higher plants and cyanobacteria. In microbial organisms a very similar compound menaquinone (menaquinol-8 biosynthesis) plays an essential role in several anaerobic electron transport systems [PMID 8626063]. The chemical structure of menaquinone (vitamin K2) exhibits a partly unsaturated predominantly C-40 side chain whereas phylloquinone consists of a mostly saturated, C-20 phytyl side chain [PMID 15686525]. The biosynthesis of phylloquinone was studied in detail in the cyanobacteria Synechocystis sp. PCC 6803 and the genes encoding enzymes of this pathway were identified by comparison with genes encoding enzymes of the menaquinone biosynthetic pathway in Escherichia coli [PMID 8626063]. With the isolation and functional confirmation of the homolog genes in Synechocystis encoding for phytyl transferase, 1,4-dihydroxy-2-naphthoate synthase [PMID 10722690], 2-phytyl-1,4-naphthoquinone methyltransferase [PMID 11772039], SHCHC synthase and o-succinylbenzoic acid-CoA synthase most of the enzymatic steps of the phylloquinone bisoynthesis have been determined and proven to be highly identical with those in the menaquinone biosynthesis. The biosynthesis of certain components of the multienzyme complex PS I of cyanobacteria and plants such as phylloquinone have been found to follow analogous routes including corresponding enzymatic activities which reflects the function and phylogenetic origin of PS I in photosynthetic species. About the pathway: The enzymatic steps involved in the biosynthesis of phylloquinone in cyanobacteria and plants are almost identical to the biosynthetic route leading to the microbial complement menaquinone. However, it has been demonstrated in cell suspensions of Galium mollugo that the formation of the key intermediate 1,4-dihydroxy-2-naphtoate (DHNA) preferably occurs via 4-(2'-carboxyphenyl)-4-oxobutyryl CoA. The o-succinylbenzoate CoA ligase catalyzes the attachment of the CoA to the C1 of the side chain of o-succinylbenzoate (OSB), creating the "aliphatic" variant of o-succinylbenzoate-CoA instead of forming the "aromatic" isomer where the CoA ester is attached to the aromatic carboxyl group. The following reaction, the prenylation of DHNA is the discernible step between phylloquinone and menaquinone biosynthesis. The DHNA phytyltransferase catalyzes the attachment of a C-20 phytyl side chain leading to demethylphylloquinone [PMID 15686525], whereas the microbial DHNA octaprenyltransferase attaches a C-40 side chain forming demethylmenaquinone-8. It has been found that phylloquinone is not absolutely required for efficient electron transfer in PS I [PMID 10722690]. In Synechocystis sp. PCC 6803 benzoquinones such as plastoquinone-9, usually acting as secondary electron acceptor in PS II [PMID 11470786] [PMID 15681848] can efficiently replace phylloquinone in the A1-site of PS I as a one-electron cofactor. However, as shown in an Arabidopsis mutant the deficiency of phylloquinone causes distortions in the thylakoid structure of chloroplasts, may abolish PS I and affects the functionality of PS II [PMID 15686525].
